Organism: Zostera marina
Source: PlantRegMap
Method: promoter scan with the factor's binding motif, no further support

Genes with the motif in their promoter (173):
Zosma120g00270, Zosma115g00150, Zosma114g00530, Zosma27g00890, Zosma32g00260, Zosma30g01090, Zosma144g00290, Zosma3g00600, Zosma862g00010, Zosma15g01470, Zosma74g00720, Zosma14g00090, Zosma16g00420, Zosma9g01020, Zosma11g00960, Zosma5g02640, Zosma17g01090, Zosma55g00460, Zosma92g00810, Zosma255g00080, Zosma15g00560, Zosma1020g00010, Zosma265g00300, Zosma101g00050, Zosma251g00320,
Zosma1g00110, Zosma222g00220, Zosma144g00200, Zosma50g00970, Zosma211g00150, Zosma144g00140, Zosma21g01180, Zosma38g00160, Zosma218g00200, Zosma259g00220, Zosma86g00700, Zosma52g00620, Zosma2g00390, Zosma96g00330, Zosma678g00030, Zosma54g00830, Zosma214g00210, Zosma103g00020, Zosma105g00180, Zosma129g00340, Zosma118g00290, Zosma82g00190, Zosma4328g00010, Zosma330g00050, Zosma735g00020,
Zosma240g00230, Zosma270g00030, Zosma192g00610, Zosma95g00590, Zosma31g01040, Zosma12g00490, Zosma14g01210, Zosma467g00080, Zosma222g00230, Zosma34g00920, Zosma63g00170, Zosma225g00130, Zosma169g00400, Zosma259g00230, Zosma53g00230, Zosma47g00230, Zosma7g00640, Zosma209g00170, Zosma2g03270, Zosma41g01220, Zosma29g00920, Zosma203g00110, Zosma57g00350, Zosma70g00090, Zosma59g00280,
Zosma440g00150, Zosma59g00530, Zosma320g00040, Zosma96g00080, Zosma189g00340, Zosma89g00570, Zosma56g01590, Zosma28g00900, Zosma16g01280, Zosma155g00340, Zosma74g00710, Zosma207g00130, Zosma605g00020, Zosma228g00010, Zosma147g00240, Zosma189g00250, Zosma420g00010, Zosma3g00080, Zosma119g00270, Zosma1g03650, Zosma88g00320, Zosma94g00530, Zosma140g00050, Zosma44g00020, Zosma30g01200,
Zosma204g00130, Zosma116g00540, Zosma97g00420, Zosma252g00100, Zosma35g00680, Zosma532g00020, Zosma119g00170, Zosma158g00300, Zosma117g00120, Zosma6g00850, Zosma30g01080, Zosma165g00160, Zosma117g00310, Zosma205g00350, Zosma55g00400, Zosma11g00070, Zosma52g00150, Zosma12g00520, Zosma426g00030, Zosma15g00420, Zosma114g00280, Zosma109g00190, Zosma9g00460, Zosma48g00150, Zosma54g00940,
Zosma185g00310, Zosma189g00330, Zosma197g00110, Zosma122g00640, Zosma383g00050, Zosma14g00260, Zosma73g00160, Zosma54g01170, Zosma427g00130, Zosma113g00610, Zosma141g00210, Zosma17g00200, Zosma26g00980, Zosma2g00640, Zosma228g00140, Zosma185g00020, Zosma51g00100, Zosma91g00250, Zosma69g00700, Zosma110g00180, Zosma21g00610, Zosma69g00670, Zosma117g00320, Zosma3g00620, Zosma205g00340,
Zosma119g00230, Zosma86g00330, Zosma101g00070, Zosma121g00140, Zosma36g00330, Zosma200g00090, Zosma38g00750, Zosma67g00560, Zosma294g00240, Zosma170g00460, Zosma67g00180, Zosma1g02780, Zosma82g00520, Zosma170g00530, Zosma95g00570, Zosma223g00250, Zosma303g00030, Zosma735g00030, Zosma96g00670, Zosma238g00170, Zosma53g00760, Zosma106g00610, Zosma63g00700

Regulon: Zosma65g00970 targets
